Pathway: Limonene and pinene degradation - Rhizobium laguerreae
KEGG pathway rlw00903
Organism: Rhizobium laguerreae (Prokaryotes > Bacteria > Alphaproteobacteria > Rhizobium)
Derived from the reference map by orthology, which does not show that the pathway is active here.
Class: Metabolism > Metabolism of terpenoids and polyketides

Reactions
  (3S,6R)-6-Isopropenyl-3-methyl-2-oxo-oxepanone => (5R)-6-Hydroxy-5-isopropenyl-2-methylhexanoate. (3S,6R)-6-Isopropenyl-3-methyl-2-oxo-oxepanone + H2O <=> (5R)-6-Hydroxy-5-isopropenyl-2-methylhexanoate (R06391, EC 3.1.1.83). Catalysed by epsilon-lactone hydrolase: RlegWSM1455_07610, RlegWSM1455_26145.
  (4R,7R)-4-Isopropenyl-7-methyl-2-oxo-oxepanone => (3R)-6-Hydroxy-3-isopropenyl-heptanoate. (4R,7R)-4-Isopropenyl-7-methyl-2-oxo-oxepanone + H2O <=> (3R)-6-Hydroxy-3-isopropenyl-heptanoate (R06390, EC 3.1.1.83). Catalysed by epsilon-lactone hydrolase: RlegWSM1455_07610, RlegWSM1455_26145.
  Perillyl aldehyde => Perillic acid. Perillyl aldehyde + H2O + NAD+ <=> Perillic acid + NADH + H+ (R06366, EC 1.2.1.3). Catalysed by aldehyde dehydrogenase (NAD+): RlegWSM1455_28435, RlegWSM1455_11470.
  (3S,6S)-6-Isopropenyl-3-methyl-2-oxo-oxepanone => (5S)-6-Hydroxy-5-isopropenyl-2-methylhexanoate. (3S,6S)-6-Isopropenyl-3-methyl-2-oxo-oxepanone + H2O <=> (5S)-6-Hydroxy-5-isopropenyl-2-methylhexanoate (R06393, EC 3.1.1.83). Catalysed by epsilon-lactone hydrolase: RlegWSM1455_07610, RlegWSM1455_26145.
  (4S,7R)-4-Isopropenyl-7-methyl-2-oxo-oxepanone => (3S)-6-Hydroxy-3-isopropenyl-heptanoate. (4S,7R)-4-Isopropenyl-7-methyl-2-oxo-oxepanone + H2O <=> (3S)-6-Hydroxy-3-isopropenyl-heptanoate (R06392, EC 3.1.1.83). Catalysed by epsilon-lactone hydrolase: RlegWSM1455_07610, RlegWSM1455_26145.
